Nitrate reduction (assimilation) in Streptomyces sporangiiformans

Class: Nitrogen metabolism. Proteins placed by automatic annotation (unreviewed entries).

Member: assimilatory sulfite reductase (ferredoxin) (EC 1.8.7.1). Genes: nirB (FGD71_031975, A0A505D3H9)
  hydrogen sulfide + 6 oxidized [2Fe-2S]-[ferredoxin] + 3 H2O = sulfite + 6 reduced [2Fe-2S]-[ferredoxin] + 7 H(+) [RHEA:23132]
